L-arabinose degradation via L-ribulose in Micromonospora craterilacus

Class: Carbohydrate degradation. Proteins placed by automatic annotation (unreviewed entries).

Sub-pathway: D-xylulose 5-phosphate from L-arabinose (bacterial route)
Step 1 of 3: L-arabinose isomerase (EC 5.3.1.4). Genes: araA (C1I95_00730, A0A2W2EIY2), araA (C1I95_02520, A0A2W2GAM6)
  beta-L-arabinopyranose = L-ribulose [RHEA:14821]
Step 2 of 3: ribulokinase (EC 2.7.1.16). Genes: araB (C1I95_00700, A0A2W2FFK8)
  L-ribulose + ATP = L-ribulose 5-phosphate + ADP + H(+) [RHEA:22072]
  D-ribulose + ATP = D-ribulose 5-phosphate + ADP + H(+) [RHEA:17601]
